Lysine degradation - Sulfurospirillum sp. 1612
KEGG pathway sulu00310
Organism: Sulfurospirillum sp. 1612 (Prokaryotes > Bacteria > Campylobacterota > Sulfurospirillum)
Genes are placed on KEGG's reference pathway by orthology. The organism may not use every step.
Only part of this genome's gene assignments is listed here.
Class: Metabolism > Amino acid metabolism

[Reactions]
  5-Aminopentanoate <=> 5-Oxopentanoate. 5-Aminopentanoate + 2-Oxoglutarate <=> 5-Oxopentanoate + L-Glutamate (R02274, EC 2.6.1.48). Catalysed by 4-aminobutyrate aminotransferase / (S)-3-amino-2-methylpropionate transaminase / 5-aminovalerate transaminase: gabT (SFB89_06645).
  Enzyme N6-(dihydrolipoyl)lysine => Enzyme N6-(lipoyl)lysine. Enzyme N6-(dihydrolipoyl)lysine + NAD+ <=> Enzyme N6-(lipoyl)lysine + NADH + H+ (R07618, EC 1.8.1.4). Catalysed by dihydrolipoyl dehydrogenase: lpdA (SFB89_09105).
  D-Lysine <=> 6-Amino-2-oxohexanoate. D-Lysine + 2-Oxo acid <=> 6-Amino-2-oxohexanoate + D-Amino acid (R02851, EC 2.6.1.21). Catalysed by D-alanine transaminase: dat (SFB89_09380).
